Carbohydrate-active enzymes of one genome, by CAZy family (locus or protein name [GenBank protein]).
Glycoside Hydrolases (GH) in 37 proteins; GlycosylTransferases (GT) in 48 proteins; Polysaccharide Lyases (PL) in 2 proteins; Carbohydrate Esterases (CE) in 2 proteins; Carbohydrate-Binding Modules (CBM) in 7 proteins

GH3
  O4O02_08715 (NagZ) [XVM90918.1]
  O4O02_24855 (BglX) [XVM86924.1]
GH5
  O4O02_06715 [XVM90907.1]
GH13
  O4O02_20405 (TreS) [XVM86089.1]
  O4O02_13985 (TreS) [XVM90615.1]
  O4O02_20375 [XVM86084.1]
  O4O02_20410 [XVM86090.1]
GH15
  O4O02_20335 [XVM86076.1]
  O4O02_12935 [XVM90421.1]
GH17
  O4O02_06990 [XVM89315.1]
GH17+GT2
  O4O02_06235 [XVM89173.1]
GH19
  O4O02_23410 [XVM86657.1]
GH23
  O4O02_14330 [XVM90680.1]
  O4O02_08645 [XVM89617.1]
  O4O02_05780 (MltF) [XVM89083.1]
  O4O02_10120 [XVM89892.1]
GH23+CBM50+CBM50
  O4O02_21135 [XVM86227.1]
GH24
  O4O02_09165 [XVM89719.1]
GH28
  O4O02_19215 [XVM85866.1]
GH31
  O4O02_12630 [XVM90366.1]
GH50
  O4O02_24260 [XVM86808.1]
GH73
  O4O02_22405 (FlgJ) [XVM86470.1]
GH77
  O4O02_20370 (MalQ) [XVM86083.1]
GH102
  O4O02_28045 [XVM87523.1]
GH103
  O4O02_27185 [XVM87358.1]
  O4O02_27220 (MltB) [XVM87365.1]
GH148
  O4O02_15840 [XVM85214.1]
GH186
  O4O02_28325 [XVM87574.1]
GHnc
  O4O02_13280 [XVM90481.1]
  O4O02_31410 [XVM91121.1]
  O4O02_26885 (fragment) [XVM87302.1]
  O4O02_20665 [XVM86139.1]
GT2
  O4O02_07275 [XVM89371.1]
  O4O02_15415 [XVM85136.1]
  O4O02_14065 [XVM90630.1]
  O4O02_22305 [XVM86451.1]
  O4O02_07270 [XVM89370.1]
  O4O02_25660 [XVM87072.1]
  O4O02_00120 [XVM88030.1]
  O4O02_28320 (MdoH) [XVM87573.1]
  O4O02_12740 [XVM90385.1]
  O4O02_15790 [XVM85205.1]
  O4O02_15805 [XVM85207.1]
  O4O02_07200 [XVM89357.1]
  O4O02_15815 [XVM85209.1]
GT2+GT2+GT2
  O4O02_22300 [XVM86450.1]
GT4
  O4O02_27890 [XVM87493.1]
  O4O02_25035 [XVM86959.1]
  O4O02_04690 [XVM88871.1]
  O4O02_02375 [XVM88446.1]
  O4O02_07320 [XVM89378.1]
  O4O02_07315 [XVM89377.1]
  O4O02_08610 [XVM89610.1]
  O4O02_15795 [XVM85206.1]
  O4O02_27865 [XVM87488.1]
GT4+GT4
  O4O02_07190 [XVM89355.1]
  O4O02_07240 [XVM89364.1]
GT5
  O4O02_20360 (GlgA) [XVM86081.1]
GT9
  O4O02_02365 (WaaF) [XVM88444.1]
  O4O02_02370 (WaaC) [XVM88445.1]
GT19
  O4O02_06350 (LpxB) [XVM89196.1]
GT26
  O4O02_15785 [XVM85204.1]
GT28
  O4O02_25400 (MurG) [XVM87031.1]
GT30
  O4O02_27810 (WaaA) [XVM87477.1]
GT35
  O4O02_28405 [XVM87589.1]
GT51
  O4O02_26345 (MrcB) [XVM87198.1]
  O4O02_03615 (PbpC) [XVM88676.1]
  O4O02_28605 [XVM87626.1]
  O4O02_28720 (MtgA) [XVM91035.1]
GT73
  O4O02_16095 [XVM85265.1]
GT84+GH189+GH94
  O4O02_11820 [XVM90213.1]
GT104
  O4O02_07560 (EarP) [XVM89424.1]
GT119
  O4O02_27225 (RodA) [XVM91021.1]
  O4O02_25405 (FtsW) [XVM91005.1]
GT121
  O4O02_27855 [XVM87486.1]
GTnc
  O4O02_27875 [XVM87490.1]
  O4O02_27870 [XVM87489.1]
  O4O02_16110 (NrfB) [XVM85268.1]
  O4O02_03435 [XVM88640.1]
PL5
  O4O02_25690 [XVM87078.1]
PL7
  O4O02_17740 [XVM85589.1]
CE4
  O4O02_21895 (PuuE) [XVM86371.1]
CE11
  O4O02_25370 (LpxC) [XVM87025.1]
CBM48+GH13
  O4O02_20400 (GlgB) [XVM86088.1]
  O4O02_20385 (GlgX) [XVM86086.1]
  O4O02_20365 (TreZ) [XVM86082.1]
CBM50
  O4O02_27675 [XVM87451.1]
  O4O02_01390 (LysM) [XVM88265.1]
  O4O02_06435 [XVM89212.1]

Name of this entry: Pseudomonas fortuita S2R-2.